Pyruvate metabolism in Clostridiales incertae sedis nov ERR2221176
Subsystem of AGORA2 Clostridiales incertae sedis nov ERR2221176, a genome-scale metabolic model of Clostridiales incertae sedis nov ERR2221176, version 2.01. It holds 20 reactions and 60 genes.

- Aminoacetaldehyde + H2O + NAD+ <=> Glycine + 2 H+ + NADH in the cytosol. aldehyde dehydrogenase (aminoacetaldehyde, nad[c]) (EC 1.2.1.3), encoded by Clostridiales_incertae_sedis_nov_ERR2221176.RAST.CDS.2924 or Clostridiales_incertae_sedis_nov_ERR2221176.RAST.CDS.471 or Clostridiales_incertae_sedis_nov_ERR2221176.RAST.CDS.2871.
- Acetaldehyde + CoA + NAD+ <=> Acetyl-CoA + H+ + NADH in the cytosol. acetaldehyde dehydrogenase (acetylating) (EC 1.2.1.10), encoded by Clostridiales_incertae_sedis_nov_ERR2221176.RAST.CDS.33 or Clostridiales_incertae_sedis_nov_ERR2221176.RAST.CDS.1142 or Clostridiales_incertae_sedis_nov_ERR2221176.RAST.CDS.364.
- Acetyl-CoA + Carboxybiotin-carboxyl-carrier protein => Holocarboxylase (biotin covalent bound to Lys residue of apoC) + Malonyl-CoA in the cytosol. Acetyl-CoA:carbon-dioxide ligase (ADP-forming) (EC 6.4.1.2), encoded by Clostridiales_incertae_sedis_nov_ERR2221176.RAST.CDS.1049 and Clostridiales_incertae_sedis_nov_ERR2221176.RAST.CDS.1050.
- Acetyl-CoA + CO2 + Reduced ferredoxin <=> CoA + Oxidized ferredoxin + H+ + Pyruvate in the cytosol. Pyruvate-flavodoxin oxidoreductase (EC 1.2.7.-) (EC 1.2.7.1), encoded by (Clostridiales_incertae_sedis_nov_ERR2221176.RAST.CDS.1274 or Clostridiales_incertae_sedis_nov_ERR2221176.RAST.CDS.652 or Clostridiales_incertae_sedis_nov_ERR2221176.RAST.CDS.309) or (Clostridiales_incertae_sedis_nov_ERR2221176.RAST.CDS.1275 or Clostridiales_incertae_sedis_nov_ERR2221176.RAST.CDS.310 or Clostridiales_incertae_sedis_nov_ERR2221176.RAST.CDS.653 or Clostridiales_incertae_sedis_nov_ERR2221176.RAST.CDS.1258 or Clostridiales_incertae_sedis_nov_ERR2221176.RAST.CDS.2131) or (Clostridiales_incertae_sedis_nov_ERR2221176.RAST.CDS.1272 or Clostridiales_incertae_sedis_nov_ERR2221176.RAST.CDS.1255 or Clostridiales_incertae_sedis_nov_ERR2221176.RAST.CDS.307 or Clostridiales_incertae_sedis_nov_ERR2221176.RAST.CDS.650 or Clostridiales_incertae_sedis_nov_ERR2221176.RAST.CDS.2128) or (Clostridiales_incertae_sedis_nov_ERR2221176.RAST.CDS.1256 or Clostridiales_incertae_sedis_nov_ERR2221176.RAST.CDS.651 or Clostridiales_incertae_sedis_nov_ERR2221176.RAST.CDS.1273 or Clostridiales_incertae_sedis_nov_ERR2221176.RAST.CDS.2129 or Clostridiales_incertae_sedis_nov_ERR2221176.RAST.CDS.308).
- 2-Oxobutanoate + H+ + Pyruvate => (S)-2-Aceto-2-hydroxybutanoate + CO2 in the cytosol. 2-aceto-2-hydroxybutanoate synthase (EC 2.2.1.6), encoded by (Clostridiales_incertae_sedis_nov_ERR2221176.RAST.CDS.1931 or Clostridiales_incertae_sedis_nov_ERR2221176.RAST.CDS.1724) or (Clostridiales_incertae_sedis_nov_ERR2221176.RAST.CDS.1930 or Clostridiales_incertae_sedis_nov_ERR2221176.RAST.CDS.1723).
- CoA + NAD+ + Pyruvate => Acetyl-CoA + CO2 + NADH in the cytosol. pyruvate dehydrogenase (EC 1.2.1, 1.2.1.51, 1.2.4.1), encoded by (Clostridiales_incertae_sedis_nov_ERR2221176.RAST.CDS.638 or Clostridiales_incertae_sedis_nov_ERR2221176.RAST.CDS.1484 or Clostridiales_incertae_sedis_nov_ERR2221176.RAST.CDS.1885) or (Clostridiales_incertae_sedis_nov_ERR2221176.RAST.CDS.387 or Clostridiales_incertae_sedis_nov_ERR2221176.RAST.CDS.357 or Clostridiales_incertae_sedis_nov_ERR2221176.RAST.CDS.1485 or Clostridiales_incertae_sedis_nov_ERR2221176.RAST.CDS.117 or Clostridiales_incertae_sedis_nov_ERR2221176.RAST.CDS.1488 or Clostridiales_incertae_sedis_nov_ERR2221176.RAST.CDS.1884) or (Clostridiales_incertae_sedis_nov_ERR2221176.RAST.CDS.118 or Clostridiales_incertae_sedis_nov_ERR2221176.RAST.CDS.356 or Clostridiales_incertae_sedis_nov_ERR2221176.RAST.CDS.1486).
- Acetyl-CoA + phosphate <=> Acetyl phosphate + CoA in the cytosol. phosphotransacetylase (EC 2.3.1.8), encoded by Clostridiales_incertae_sedis_nov_ERR2221176.RAST.CDS.1608.
- Acetate + ATP <=> Acetyl phosphate + ADP in the cytosol. acetate kinase (EC 2.7.2.1), encoded by Clostridiales_incertae_sedis_nov_ERR2221176.RAST.CDS.3880.
- CoA + Pyruvate => Acetyl-CoA + Formate in the cytosol. pyruvate formate lyase (EC 2.3.1.54), encoded by Clostridiales_incertae_sedis_nov_ERR2221176.RAST.CDS.3460 or Clostridiales_incertae_sedis_nov_ERR2221176.RAST.CDS.2530 or Clostridiales_incertae_sedis_nov_ERR2221176.RAST.CDS.2711 or Clostridiales_incertae_sedis_nov_ERR2221176.RAST.CDS.3404 or Clostridiales_incertae_sedis_nov_ERR2221176.RAST.CDS.1881.
- D-Glyceraldehyde + H+ + NADH <=> Glycerol + NAD+ in the cytosol. alcohol dehydrogenase (glycerol) (EC 1.1.1.1), encoded by Clostridiales_incertae_sedis_nov_ERR2221176.RAST.CDS.1142 or Clostridiales_incertae_sedis_nov_ERR2221176.RAST.CDS.364 or Clostridiales_incertae_sedis_nov_ERR2221176.RAST.CDS.33.
- (R)-lactaldehyde + NAD+ => H+ + methylglyoxal + NADH in the cytosol. Alcohol Dehydrogenase (D-Lactaldehyde), encoded by Clostridiales_incertae_sedis_nov_ERR2221176.RAST.CDS.1052 or Clostridiales_incertae_sedis_nov_ERR2221176.RAST.CDS.1052.
- Reduced glutathione + methylglyoxal => (R)-S-lactoylglutathionate(1-) in the cytosol. Lactoylglutathione Lyase (EC 4.4.1.5), encoded by Clostridiales_incertae_sedis_nov_ERR2221176.RAST.CDS.1659.
- H2O + (R)-S-lactoylglutathionate(1-) => Reduced glutathione + H+ + D-lactate in the cytosol. Hydroxyacylglutathione Hydrolase (EC 3.1.2.6), encoded by Clostridiales_incertae_sedis_nov_ERR2221176.RAST.CDS.4074.
- H+ + NADH + Propanal <=> NAD+ + 1-Propanol in the cytosol. alcohol dehydrogenase Propanal, encoded by Clostridiales_incertae_sedis_nov_ERR2221176.RAST.CDS.1142 or Clostridiales_incertae_sedis_nov_ERR2221176.RAST.CDS.364 or Clostridiales_incertae_sedis_nov_ERR2221176.RAST.CDS.33.
- glycerone + Phosphoenolpyruvate => Dihydroxyacetone phosphate + Pyruvate in the cytosol. Dihydroxyacetone phosphotransferase (EC 2.7.1.121), encoded by Clostridiales_incertae_sedis_nov_ERR2221176.RAST.CDS.2805 or Clostridiales_incertae_sedis_nov_ERR2221176.RAST.CDS.2804.
- Dihydroxyacetone phosphate => methylglyoxal + phosphate in the cytosol. Methylglyoxal Synthase (EC 4.2.3.3), encoded by Clostridiales_incertae_sedis_nov_ERR2221176.RAST.CDS.3695.
- 2 Ferricytochrome c + L-lactate => 2 Ferrocytochrome C + 2 H+ + Pyruvate in the cytosol. L-Lactate dehydrogenase, irreversible, encoded by Clostridiales_incertae_sedis_nov_ERR2221176.RAST.CDS.3905.
- L-lactate + Ubiquinone-8 => Pyruvate + Ubiquinol-8 in the cytosol. L-Lactate dehydrogenase (ubiquinone) (EC 1.1.2.3), encoded by Clostridiales_incertae_sedis_nov_ERR2221176.RAST.CDS.2868 or Clostridiales_incertae_sedis_nov_ERR2221176.RAST.CDS.3905.
- L-lactate + Menaquinone 8 => Menaquinol 8 + Pyruvate in the cytosol. L-Lactate dehydrogenase (menaquinone) (EC 1.1.2.3), encoded by Clostridiales_incertae_sedis_nov_ERR2221176.RAST.CDS.2868 or Clostridiales_incertae_sedis_nov_ERR2221176.RAST.CDS.3905.
- L-malate + NADP+ => CO2 + NADPH + Pyruvate in the cytosol. Malic Enzyme (NADP) (EC 1.1.1.40), encoded by Clostridiales_incertae_sedis_nov_ERR2221176.RAST.CDS.464 or Clostridiales_incertae_sedis_nov_ERR2221176.RAST.CDS.414 or Clostridiales_incertae_sedis_nov_ERR2221176.RAST.CDS.783.

Genes: Clostridiales_incertae_sedis_nov_ERR2221176.RAST.CDS.2924, Clostridiales_incertae_sedis_nov_ERR2221176.RAST.CDS.471, Clostridiales_incertae_sedis_nov_ERR2221176.RAST.CDS.2871, Clostridiales_incertae_sedis_nov_ERR2221176.RAST.CDS.33, Clostridiales_incertae_sedis_nov_ERR2221176.RAST.CDS.1142, Clostridiales_incertae_sedis_nov_ERR2221176.RAST.CDS.364, Clostridiales_incertae_sedis_nov_ERR2221176.RAST.CDS.1049, Clostridiales_incertae_sedis_nov_ERR2221176.RAST.CDS.1050, Clostridiales_incertae_sedis_nov_ERR2221176.RAST.CDS.1931, Clostridiales_incertae_sedis_nov_ERR2221176.RAST.CDS.1724, Clostridiales_incertae_sedis_nov_ERR2221176.RAST.CDS.1930, Clostridiales_incertae_sedis_nov_ERR2221176.RAST.CDS.1723, Clostridiales_incertae_sedis_nov_ERR2221176.RAST.CDS.3880, Clostridiales_incertae_sedis_nov_ERR2221176.RAST.CDS.1052, Clostridiales_incertae_sedis_nov_ERR2221176.RAST.CDS.2805, Clostridiales_incertae_sedis_nov_ERR2221176.RAST.CDS.2804, Clostridiales_incertae_sedis_nov_ERR2221176.RAST.CDS.4074, Clostridiales_incertae_sedis_nov_ERR2221176.RAST.CDS.1659, Clostridiales_incertae_sedis_nov_ERR2221176.RAST.CDS.3905, Clostridiales_incertae_sedis_nov_ERR2221176.RAST.CDS.2868, Clostridiales_incertae_sedis_nov_ERR2221176.RAST.CDS.464, Clostridiales_incertae_sedis_nov_ERR2221176.RAST.CDS.414, Clostridiales_incertae_sedis_nov_ERR2221176.RAST.CDS.783, Clostridiales_incertae_sedis_nov_ERR2221176.RAST.CDS.3695, Clostridiales_incertae_sedis_nov_ERR2221176.RAST.CDS.638, Clostridiales_incertae_sedis_nov_ERR2221176.RAST.CDS.1484, Clostridiales_incertae_sedis_nov_ERR2221176.RAST.CDS.1885, Clostridiales_incertae_sedis_nov_ERR2221176.RAST.CDS.387, Clostridiales_incertae_sedis_nov_ERR2221176.RAST.CDS.357, Clostridiales_incertae_sedis_nov_ERR2221176.RAST.CDS.1485, Clostridiales_incertae_sedis_nov_ERR2221176.RAST.CDS.117, Clostridiales_incertae_sedis_nov_ERR2221176.RAST.CDS.1488, Clostridiales_incertae_sedis_nov_ERR2221176.RAST.CDS.1884, Clostridiales_incertae_sedis_nov_ERR2221176.RAST.CDS.118, Clostridiales_incertae_sedis_nov_ERR2221176.RAST.CDS.356, Clostridiales_incertae_sedis_nov_ERR2221176.RAST.CDS.1486, Clostridiales_incertae_sedis_nov_ERR2221176.RAST.CDS.3460, Clostridiales_incertae_sedis_nov_ERR2221176.RAST.CDS.2530, Clostridiales_incertae_sedis_nov_ERR2221176.RAST.CDS.2711, Clostridiales_incertae_sedis_nov_ERR2221176.RAST.CDS.3404, Clostridiales_incertae_sedis_nov_ERR2221176.RAST.CDS.1881, Clostridiales_incertae_sedis_nov_ERR2221176.RAST.CDS.1274, Clostridiales_incertae_sedis_nov_ERR2221176.RAST.CDS.652, Clostridiales_incertae_sedis_nov_ERR2221176.RAST.CDS.309, Clostridiales_incertae_sedis_nov_ERR2221176.RAST.CDS.1275, Clostridiales_incertae_sedis_nov_ERR2221176.RAST.CDS.310, Clostridiales_incertae_sedis_nov_ERR2221176.RAST.CDS.653, Clostridiales_incertae_sedis_nov_ERR2221176.RAST.CDS.1258, Clostridiales_incertae_sedis_nov_ERR2221176.RAST.CDS.2131, Clostridiales_incertae_sedis_nov_ERR2221176.RAST.CDS.1272, Clostridiales_incertae_sedis_nov_ERR2221176.RAST.CDS.1255, Clostridiales_incertae_sedis_nov_ERR2221176.RAST.CDS.307, Clostridiales_incertae_sedis_nov_ERR2221176.RAST.CDS.650, Clostridiales_incertae_sedis_nov_ERR2221176.RAST.CDS.2128, Clostridiales_incertae_sedis_nov_ERR2221176.RAST.CDS.1256, Clostridiales_incertae_sedis_nov_ERR2221176.RAST.CDS.651, Clostridiales_incertae_sedis_nov_ERR2221176.RAST.CDS.1273, Clostridiales_incertae_sedis_nov_ERR2221176.RAST.CDS.2129, Clostridiales_incertae_sedis_nov_ERR2221176.RAST.CDS.308, Clostridiales_incertae_sedis_nov_ERR2221176.RAST.CDS.1608